Organism: Canis familiaris

Inferred computationally, by protein orthology, from the curated human pathway; names of forms and residue numbers follow that pathway's proteins.

Steps:

Step 1: PRKCI phosphorylates ELF3
Reaction: ELF3 + ATP -> ADP + p-S68-ELF3
Takes place in: nucleoplasm
Catalysed by: PRKCI, protein serine/threonine kinase activity (EC 2.7.11.-)
Where:
  p-S68-ELF3: with O-phospho-L-serine at 68
Evidence (PubMed): 26977885

Genes (2): ELF3, PRKCI

These steps make up the pathway: Pre-NOTCH Transcription and Translation
Reactome R-CFA-1912408

Part of: Pre-NOTCH Expression and Processing

Evidence (PubMed): 8878478, 20495621, 1764995, 1425352, 1831692, 9693032, 20351093, 10545110, 17540598, 17823410, 17540599, 21602795, 19714243, 19773441, 19723635, 16773578, 20805998, 11187898, 21551231, 7698746, 17554337, 20080834